Myo-inositol biosynthesis in Phanerochaete carnosa HHB-10118-sp

Class: Polyol metabolism. Proteins placed by automatic annotation (unreviewed entries).

Sub-pathway: myo-inositol from D-glucose 6-phosphate
Step 1 of 2: inositol-3-phosphate synthase (EC 5.5.1.4). Genes: PHACADRAFT_260121 (K5W3D7)
  D-glucose 6-phosphate = 1D-myo-inositol 3-phosphate [RHEA:10716]
Step 2 of 2: inositol-phosphate phosphatase (EC 3.1.3.25). Genes: PHACADRAFT_82478 (K5XF52)
  a myo-inositol phosphate + H2O = myo-inositol + phosphate [RHEA:24056]
